A KEGG organism pathway
Organism: Pichia kudriavzevii (Eukaryotes > Fungi > Ascomycetes > Pichiomycetes)
Genes are placed on KEGG's reference pathway by orthology. The organism may not use every step.

## Interactions and regulation (reference wiring, genes placed by orthology)
  Key: -> activation, -| inhibition, => induced expression, =| repressed expression, --- binding, -+- dissociation, ..> indirect effect, -/- lost interaction, ... state change.
  Sirolimus (JAN/USAN/INN) is linked to C5L36_0B01020 [MTOR] (relation type not given)
  C5L36_0B01020 [MTOR] -> the complex of C5L36_0B09420 [SNRPD3] + C5L36_0C05790 [SIN3A]
  C5L36_0A01170 [WSC]/C5L36_0C07900 [WSC] -> C5L36_0B04260 [PRKCA] (indirect effect)
  C5L36_0B04260 [PRKCA] -> C5L36_0C02550 [BCK1] (phosphorylation)
  C5L36_0C02550 [BCK1] -> C5L36_0C04930 [MKK1_2] (phosphorylation)
  C5L36_0C04930 [MKK1_2] -> C5L36_0B10090 [MAPK7] (phosphorylation)
  C5L36_0C07140 [SLN1] -| C5L36_0C07980 [SSK1] (indirect effect)
  C5L36_0C07980 [SSK1] -> C5L36_0B08300 [PBS2] (indirect effect)
  C5L36_0B08300 [PBS2] -> C5L36_0A12010 [P38] (phosphorylation)
  C5L36_0A12010 [P38] -> C5L36_0A12160 [CSNK2A] group (C5L36_0A12160 [CSNK2A], C5L36_0C01725 [CSNK2A], C5L36_0B11730 [CSNK2B], C5L36_0E00790 [CSNK2B]) (indirect effect)
  C5L36_0A06440 [FIS1] -> C5L36_0A07960 [DNM1L]
  C5L36_0A07960 [DNM1L] -> C5L36_0C09710 [ATG11]
  the complex of C5L36_0C01710 [MDM34] + C5L36_0D01410 [MDM10] + C5L36_0C00320 [MDM12] + C5L36_0C11280 [MMM1] -> C5L36_0A07960 [DNM1L]

## Genes
  C5L36_0B01020: uncharacterized protein [K07203; EC 2.7.11.1]
  C5L36_0B09420: uncharacterized protein [K11088]
  C5L36_0C05790: uncharacterized protein [K11644]
  C5L36_0B08690: uncharacterized protein [K08955; EC 3.4.24.-]
  C5L36_0A01170: uncharacterized protein [K11244]
  C5L36_0C07900: uncharacterized protein [K11244]
  C5L36_0B04260: uncharacterized protein [K02677; EC 2.7.11.13]
  C5L36_0C02550: uncharacterized protein [K11229; EC 2.7.11.25]
  C5L36_0C04930: uncharacterized protein [K08294; EC 2.7.12.2]
  C5L36_0B10090: uncharacterized protein [K04464; EC 2.7.11.24]
  C5L36_0C07140: uncharacterized protein [K11231; EC 2.7.13.3]
  C5L36_0C07980: uncharacterized protein [K11233]
  C5L36_0B08300: uncharacterized protein [K11227; EC 2.7.12.2]
  C5L36_0A12010: uncharacterized protein [K04441; EC 2.7.11.24]
  C5L36_0A12160: uncharacterized protein [K03097; EC 2.7.11.1]
  C5L36_0C01725: uncharacterized protein [K03097; EC 2.7.11.1]
  C5L36_0B11730: uncharacterized protein [K03115]
  C5L36_0E00790: uncharacterized protein [K03115]
  C5L36_0A06440: uncharacterized protein [K17969]
  C5L36_0A07960: uncharacterized protein [K17065; EC 3.6.5.5]
  C5L36_0C09710: uncharacterized protein [K08330]
  C5L36_0C01710: uncharacterized protein [K17775]
  C5L36_0D01410: uncharacterized protein [K17774]
  C5L36_0C00320: uncharacterized protein [K17765]
  C5L36_0C11280: uncharacterized protein [K17764]
  C5L36_0C08630: uncharacterized protein [K08341]
  C5L36_0A01620: uncharacterized protein [K08269; EC 2.7.11.1]
  C5L36_0E02190: uncharacterized protein [K19717]
  C5L36_0D02590: uncharacterized protein [K19708; EC 3.1.3.16, 3.1.3.43]
  C5L36_0E00990: uncharacterized protein [K00889; EC 2.7.1.68]
  C5L36_0B00580: uncharacterized protein [K18191]
  C5L36_0B03940: uncharacterized protein [K02332; EC 2.7.7.7]
  C5L36_0C05390: uncharacterized protein [K17800]
  C5L36_0A08810: uncharacterized protein [K11841; EC 3.4.19.12]

This pathway is Mitophagy - yeast - Pichia kudriavzevii.
KEGG pathway pkz04139
Class: Cellular Processes > Transport and catabolism
